Thiamine diphosphate biosynthesis in Pirellula staleyi DSM 6068

Class: Cofactor biosynthesis. Proteins placed by automatic annotation (unreviewed entries).

Sub-pathway: thiamine phosphate from 4-amino-2-methyl-5-diphosphomethylpyrimidine and 4-methyl-5-(2-phosphoethyl)-thiazole
Step 1 of 1: thiamine phosphate synthase (EC 2.5.1.3). Genes: thiE (Psta_1882, D2QZS3)
  2-[(2R,5Z)-2-carboxy-4-methylthiazol-5(2H)-ylidene]ethyl phosphate + 4-amino-2-methyl-5-(diphosphooxymethyl)pyrimidine + 2 H(+) = thiamine phosphate + CO2 + diphosphate [RHEA:47844]
  2-(2-carboxy-4-methylthiazol-5-yl)ethyl phosphate + 4-amino-2-methyl-5-(diphosphooxymethyl)pyrimidine + 2 H(+) = thiamine phosphate + CO2 + diphosphate [RHEA:47848]
  4-methyl-5-(2-phosphooxyethyl)-thiazole + 4-amino-2-methyl-5-(diphosphooxymethyl)pyrimidine + H(+) = thiamine phosphate + diphosphate [RHEA:22328]

Sub-pathway: thiamine diphosphate from thiamine phosphate
Step 1 of 1: thiamine-phosphate kinase (EC 2.7.4.16). Genes: thiL (Psta_3917, D2R1W0)
  thiamine phosphate + ATP = thiamine diphosphate + ADP [RHEA:15913]

Not placed at a step:
Member: phosphomethylpyrimidine synthase (EC 4.1.99.17). Genes: thiC (Psta_1377, D2QWV0)
  5-amino-1-(5-phospho-beta-D-ribosyl)imidazole + S-adenosyl-L-methionine = 4-amino-2-methyl-5-(phosphooxymethyl)pyrimidine + CO + 5'-deoxyadenosine + formate + L-methionine + 3 H(+) [RHEA:24840]
Member: thiazole synthase (EC 2.8.1.10). Genes: thiG (Psta_1710, D2QYT0)
  [ThiS sulfur-carrier protein]-C-terminal-Gly-aminoethanethioate + 2-iminoacetate + 1-deoxy-D-xylulose 5-phosphate = [ThiS sulfur-carrier protein]-C-terminal Gly-Gly + 2-[(2R,5Z)-2-carboxy-4-methylthiazol-5(2H)-ylidene]ethyl phosphate + 2 H2O + H(+) [RHEA:26297]
Other members. Genes: Psta_4394 (D2R5V6)
